Ubiquinone and other terpenoid-quinone biosynthesis - Prevotella histicola
KEGG pathway phis00130
Organism: Prevotella histicola (Prokaryotes > Bacteria > Bacteroidota > Prevotella)
Projected from a reference pathway through KEGG orthologs, so not all of it need apply to this organism.
Only part of this genome's gene assignments is listed here.
Class: Metabolism > Metabolism of cofactors and vitamins

Menaquinone biosynthesis, chorismate (+ polyprenyl-PP) => menaquinol (module M00116, partly present):
1) Chorismate <=> Isochorismate (R01717, EC 5.4.4.2). Catalysed by isochorismate synthase: J5A62_02440.
2) Isochorismate => 2-Succinyl-5-enolpyruvyl-6-hydroxy-3-cyclohexene-1-carboxylate. Isochorismate + 2-Oxoglutarate <=> 2-Succinyl-5-enolpyruvyl-6-hydroxy-3-cyclohexene-1-carboxylate + CO2 (R08165, EC 2.2.1.9). Catalysed by 2-succinyl-5-enolpyruvyl-6-hydroxy-3-cyclohexene-1-carboxylate synthase: menD (J5A62_02435).
3) 2-Succinyl-5-enolpyruvyl-6-hydroxy-3-cyclohexene-1-carboxylate => (1R,6R)-6-Hydroxy-2-succinylcyclohexa-2,4-diene-1-carboxylate. Reaction R08166.
4) (1R,6R)-6-Hydroxy-2-succinylcyclohexa-2,4-diene-1-carboxylate => 2-Succinylbenzoate. Reaction R04031.
5) 2-Succinylbenzoate => 2-Succinylbenzoyl-CoA. ATP + 2-Succinylbenzoate + CoA <=> AMP + Diphosphate + 2-Succinylbenzoyl-CoA (R04030, EC 6.2.1.26). Catalysed by o-succinylbenzoate---CoA ligase: J5A62_02420.
6) 2-Succinylbenzoyl-CoA <=> 1,4-Dihydroxy-2-naphthoyl-CoA. 2-Succinylbenzoyl-CoA <=> 1,4-Dihydroxy-2-naphthoyl-CoA + H2O (R07263, EC 4.1.3.36). Catalysed by naphthoate synthase: menB (J5A62_02430).
7) 1,4-Dihydroxy-2-naphthoyl-CoA => 1,4-Dihydroxy-2-naphthoate. Reaction R07262.
8) 1,4-Dihydroxy-2-naphthoate + all-trans-Polyprenyl diphosphate => Demethylmenaquinol. all-trans-Polyprenyl diphosphate + 1,4-Dihydroxy-2-naphthoate <=> Demethylmenaquinol + Diphosphate + CO2 (R10757, EC 2.5.1.74). Catalysed by 1,4-dihydroxy-2-naphthoate polyprenyltransferase: menA (J5A62_03035).
9) Demethylmenaquinol => Menaquinol. Demethylmenaquinol + S-Adenosyl-L-methionine <=> Menaquinol + S-Adenosyl-L-homocysteine (R09736, EC 2.1.1.163). Catalysed by demethylmenaquinone methyltransferase / 2-methoxy-6-polyprenyl-1,4-benzoquinol methylase: ubiE (J5A62_03845).

Further reactions:
2-Methoxy-6-all-trans-polyprenyl-1,4-benzoquinol => 5-Methoxy-2-methyl-3-(all-trans-polyprenyl)benzene-1,4-diol. S-Adenosyl-L-methionine + 2-Methoxy-6-all-trans-polyprenyl-1,4-benzoquinol <=> S-Adenosyl-L-homocysteine + 5-Methoxy-2-methyl-3-(all-trans-polyprenyl)benzene-1,4-diol (R09737, EC 2.1.1.201). Catalysed by demethylmenaquinone methyltransferase / 2-methoxy-6-polyprenyl-1,4-benzoquinol methylase: ubiE.
2-Polyprenyl-6-methoxy-1,4-benzoquinone + S-Adenosyl-L-methionine <=> 2-Polyprenyl-3-methyl-6-methoxy-1,4-benzoquinone + S-Adenosyl-L-homocysteine (R08774). Catalysed by demethylmenaquinone methyltransferase / 2-methoxy-6-polyprenyl-1,4-benzoquinol methylase: ubiE.
